Organism: Helicobacter aurati. Proteins placed by automatic annotation (unreviewed entries).

Sub-pathway: D-glycero-alpha-D-manno-heptose 7-phosphate and D-glycero-beta-D-manno-heptose 7-phosphate from sedoheptulose 7-phosphate
Step 1 of 1: D-sedoheptulose-7-phosphate isomerase (EC 5.3.1.28). Genes: gmhA (CQA66_02350, A0A3D8J7L8)
  2 D-sedoheptulose 7-phosphate = D-glycero-alpha-D-manno-heptose 7-phosphate + D-glycero-beta-D-manno-heptose 7-phosphate [RHEA:27489]

Pathway: D-glycero-D-manno-heptose 7-phosphate biosynthesis (carbohydrate biosynthesis) in Helicobacter aurati.
